Carbon fixation pathways in prokaryotes - Pyrobaculum islandicum
KEGG pathway pis00720
Organism: Pyrobaculum islandicum (Prokaryotes > Archaea > Thermoproteota > Pyrobaculum)
Projected from a reference pathway through KEGG orthologs, so not all of it need apply to this organism.
Class: Metabolism > Energy metabolism

Carbon fixation is an important pathway for autotrophs living in various environments. Plants and cyanobacteria fix CO2 as organic compounds using solar energy mainly by the reductive pentose phosphate cycle (also called Calvin cycle, Calvin-Benson cycle, or Calvin-Benson-Bassham cycle). There are, at least, five additional carbon fixation pathways known to exist in autotrophic bacteria and archaea, which differ in reducing compounds, energy source, and oxygen sensitivity of enzymes. (i) The reductive citric acid cycle (Arnon-Buchanan cycle) is found in microaerophiles and anaerobes, such as green sulfur bacteria. In one complete turn of this cycle, four molecules of CO2 are fixed by the enzymes that are sensitive to oxygen, resulting in the production of one molecule of oxaloacetate, which is itself an intermediate of the cycle. (ii) The reductive acetyl-CoA pathway (Wood-Ljungdahl pathway) is found in strictly anaerobic bacteria and archaea (Proteobacteria, Planctomycetes, Spirochaetes, and Euryarchaeota), some of which are methane-forming. A bifunctional enzyme, carbon monoxide dehydrogenase/acetyl-CoA synthase, catalyzes the reactions from CO2 to CO and from CO2 to a methyl group, and then to generate acetyl-CoA. (iii) The 3-hydroxypropionate bicycle is found in some green non-sulphur bacteria of the family Chloroflexaceae. In one complete turn of this bicycle, three molecules of bicarbonate are converted into one molecule of pyruvate. In addition, this bicycle provides the secondary benefit of useful intermediates for biosynthesis: acetyl-CoA, glyoxylate, and succinyl-CoA. (iv) The hydroxypropionate-hydroxybutyrate cycle is found in aerobic Crenarchaeota, Acidianus, Metallosphaera, and Sulfolobales. Some of the intermediates and the carboxylation reactions are the same as in the 3-hydroxypropionate bicycle. One complete turn of this cycle generates two molecules of acetyl-CoA, one of which is reutilized in the the cycle and the other is removed for cell material biosynthesis. (v) The dicarboxylate-hydroxybutyrate cycle was named after its intermediates: succinate (a kind of dicarboxylate) and hydroxybutyrate. This cycle has been found only in Ignicoccus hospitals, a strictly anaerobic hyperthermophilic archaea. Recent genome study suggests that this cycle may exist in Desulfurococcales (to which Ignicoccus belongs) and Thermoproteales (a taxon close to the origin of archaea). The first half of the cycle, from acetyl-CoA to succinate-CoA, corresponds to the reductive citric acid cycle and the latter half of the cycle, from succinate-CoA to two molecules of acetyl-CoA, corresponds to the hydroxypropionate-hydroxybutyrate cycle.

Dicarboxylate-hydroxybutyrate cycle (module M00374, complete in this genome):
1) Acetyl-CoA => Pyruvate. 2 Reduced ferredoxin + Acetyl-CoA + CO2 + 2 H+ <=> 2 Oxidized ferredoxin + Pyruvate + CoA (R01196, EC 1.2.7.1, 1.2.7.11). Catalysed by pyruvate ferredoxin oxidoreductase alpha subunit: Pisl_0325, Pisl_0499, Pisl_1232; pyruvate ferredoxin oxidoreductase beta subunit: Pisl_0500, Pisl_0326, Pisl_1233; pyruvate ferredoxin oxidoreductase delta subunit: Pisl_0498, Pisl_1231; pyruvate ferredoxin oxidoreductase gamma subunit: Pisl_1230, Pisl_0324, Pisl_0497; 2-oxoglutarate/2-oxoacid ferredoxin oxidoreductase subunit alpha: Pisl_1175; 2-oxoglutarate/2-oxoacid ferredoxin oxidoreductase subunit beta: Pisl_1174.
2) Pyruvate => Phosphoenolpyruvate. ATP + Pyruvate + H2O <=> AMP + Phosphoenolpyruvate + Orthophosphate (R00199, EC 2.7.9.2). Catalysed by pyruvate, water dikinase: Pisl_1888.
3) Phosphoenolpyruvate => Oxaloacetate. Orthophosphate + Oxaloacetate <=> H2O + Phosphoenolpyruvate + CO2 (R00345, EC 4.1.1.31). Catalysed by phosphoenolpyruvate carboxylase: Pisl_0252.
4) Oxaloacetate => (S)-Malate. (S)-Malate + NAD+ <=> Oxaloacetate + NADH + H+ (R00342, EC 1.1.1.37). Catalysed by malate dehydrogenase: Pisl_0612.
5) (S)-Malate <=> Fumarate. (S)-Malate <=> Fumarate + H2O (R01082, EC 4.2.1.2). Catalysed by fumarate hydratase subunit alpha: Pisl_0950; fumarate hydratase subunit beta: Pisl_0951.
6) Fumarate <=> Succinate. Quinone + Succinate <=> Hydroquinone + Fumarate (R02164, EC 1.3.5.1). Catalysed by succinate dehydrogenase flavoprotein subunit: Pisl_0671, Pisl_0247; succinate dehydrogenase iron-sulfur subunit: Pisl_0670, Pisl_0246; succinate dehydrogenase cytochrome b subunit: Pisl_0669; succinate dehydrogenase subunit D: Pisl_0668.
7) Succinate => Succinyl-CoA. ATP + Succinate + CoA <=> ADP + Orthophosphate + Succinyl-CoA (R00405, EC 6.2.1.5). Catalysed by succinyl-CoA synthetase alpha subunit: Pisl_1027; succinyl-CoA synthetase beta subunit: Pisl_1026.
8) Succinyl-CoA => Succinate semialdehyde. Succinyl-CoA + NADPH + H+ <=> Succinate semialdehyde + NADP+ + CoA (R09280, EC 1.2.1.76). Catalysed by succinyl-CoA reductase: Pisl_0249.
9) Succinate semialdehyde => 4-Hydroxybutanoic acid. 4-Hydroxybutanoic acid + NADP+ <=> Succinate semialdehyde + H+ + NADPH (R09281, EC 1.1.1.-). Catalysed by succinate semialdehyde reductase (NADPH): Pisl_0251.
10) 4-Hydroxybutanoic acid => 4-Hydroxybutyryl-CoA. 4-Hydroxybutanoic acid + ATP + CoA <=> 4-Hydroxybutyryl-CoA + AMP + Diphosphate (R09279, EC 6.2.1.40). Catalysed by 4-hydroxybutyrate---CoA ligase (AMP-forming): Pisl_0250.
11) 4-Hydroxybutyryl-CoA => Crotonoyl-CoA. 4-Hydroxybutyryl-CoA <=> Crotonoyl-CoA + H2O (R10782, EC 4.2.1.120). Catalysed by 4-hydroxybutyryl-CoA dehydratase / vinylacetyl-CoA-Delta-isomerase: Pisl_0248.
12) Crotonoyl-CoA => (S)-3-Hydroxybutanoyl-CoA. (S)-3-Hydroxybutanoyl-CoA <=> Crotonoyl-CoA + H2O (R03026, EC 4.2.1.17). Catalysed by enoyl-CoA hydratase / 3-hydroxyacyl-CoA dehydrogenase: Pisl_1434.
13) (S)-3-Hydroxybutanoyl-CoA => Acetoacetyl-CoA. (S)-3-Hydroxybutanoyl-CoA + NAD+ <=> Acetoacetyl-CoA + NADH + H+ (R01975, EC 1.1.1.35). Catalysed by enoyl-CoA hydratase / 3-hydroxyacyl-CoA dehydrogenase: Pisl_1434.
14) Acetoacetyl-CoA => Acetyl-CoA. 2 Acetyl-CoA <=> CoA + Acetoacetyl-CoA (R00238, EC 2.3.1.9). Catalysed by acetyl-CoA C-acetyltransferase: Pisl_1301, Pisl_1437, Pisl_0813.

Reductive citrate cycle (Arnon-Buchanan cycle) (module M00173, partly present):
1) Acetyl-CoA => Pyruvate. Reaction R01196 (Pisl_0325, Pisl_0499, Pisl_1232, Pisl_0500, Pisl_0326, Pisl_1233, Pisl_0498, Pisl_1231, Pisl_1230, Pisl_0324, Pisl_0497, Pisl_1175, Pisl_1174), as in step 1 of module M00374.
2) Pyruvate => Phosphoenolpyruvate. Reaction R00199 (Pisl_1888), as in step 2 of module M00374.
3) Phosphoenolpyruvate => Oxaloacetate. Reaction R00345 (Pisl_0252), as in step 3 of module M00374.
4) Oxaloacetate => (S)-Malate. Reaction R00342 (Pisl_0612), as in step 4 of module M00374.
5) (S)-Malate <=> Fumarate. Reaction R01082 (Pisl_0950, Pisl_0951), as in step 5 of module M00374.
6) Fumarate <=> Succinate. Reaction R02164 (Pisl_0671, Pisl_0247, Pisl_0670, Pisl_0246, Pisl_0669, Pisl_0668), as in step 6 of module M00374.
7) Succinate => Succinyl-CoA. Reaction R00405 (Pisl_1027, Pisl_1026), as in step 7 of module M00374.
8) Succinyl-CoA => 2-Oxoglutarate. 2 Reduced ferredoxin + Succinyl-CoA + CO2 + 2 H+ <=> 2 Oxidized ferredoxin + 2-Oxoglutarate + CoA (R01197, EC 1.2.7.11, 1.2.7.3). Catalysed by 2-oxoglutarate/2-oxoacid ferredoxin oxidoreductase subunit alpha: Pisl_1175; 2-oxoglutarate/2-oxoacid ferredoxin oxidoreductase subunit beta: Pisl_1174.
9) 2-Oxoglutarate => Isocitrate. Isocitrate + NADP+ <=> 2-Oxoglutarate + CO2 + NADPH + H+ (R00267, EC 1.1.1.42). Catalysed by isocitrate dehydrogenase: Pisl_1672.
10) Isocitrate => cis-Aconitate. Isocitrate <=> cis-Aconitate + H2O (R01900, EC 4.2.1.3). Catalysed by aconitate hydratase: Pisl_1583.
11) cis-Aconitate => Citrate. Citrate <=> cis-Aconitate + H2O (R01325, EC 4.2.1.3). Catalysed by aconitate hydratase: Pisl_1583.
12) Citrate => (3S)-Citryl-CoA. Reaction R01322. No gene is listed for this step.
13) (3S)-Citryl-CoA => Oxaloacetate + Acetyl-CoA. Reaction R00354. No gene is listed for this step.

Further reactions:
* Propenoyl-CoA => Propanoyl-CoA. Propanoyl-CoA + NADP+ <=> Propenoyl-CoA + NADPH + H+ (R00919, EC 1.3.1.84). Catalysed by acryloyl-coenzyme A reductase: Pisl_1770.
* 10-Formyltetrahydrofolate => 5,10-Methenyltetrahydrofolate. 5,10-Methenyltetrahydrofolate + H2O <=> 10-Formyltetrahydrofolate + H+ (R01655, EC 3.5.4.9). Catalysed by methylenetetrahydrofolate dehydrogenase (NADP+) / methenyltetrahydrofolate cyclohydrolase: Pisl_0104.
* 5,10-Methenyltetrahydrofolate => 5,10-Methylenetetrahydrofolate. 5,10-Methylenetetrahydrofolate + NADP+ <=> 5,10-Methenyltetrahydrofolate + NADPH (R01220, EC 1.5.1.5). Catalysed by methylenetetrahydrofolate dehydrogenase (NADP+) / methenyltetrahydrofolate cyclohydrolase: Pisl_0104.
* Acetate => Acetyl-CoA. ATP + Acetate + CoA <=> AMP + Diphosphate + Acetyl-CoA (R00235, EC 6.2.1.1). Catalysed by acetyl-CoA synthetase: Pisl_0270, Pisl_0218.

Compounds on the reference map, across all species:
CO2; Pyruvate; Acetyl-CoA; 2-Oxoglutarate; Acetate; Oxaloacetate; Succinate; Glyoxylate; Formate; Phosphoenolpyruvate; Malonyl-CoA; Succinyl-CoA; Propanoyl-CoA; Tetrahydrofolate; Fumarate; 5,10-Methylenetetrahydrofolate; (S)-Malate; Citrate; 3-Oxopropanoate; Acetyl phosphate; Succinate semialdehyde; 10-Formyltetrahydrofolate; CO; HCO3-; Isocitrate; Acetoacetyl-CoA; cis-Aconitate; 5-Methyltetrahydrofolate; 5,10-Methenyltetrahydrofolate; (3S)-Citryl-CoA; (S)-Methylmalonyl-CoA; Crotonoyl-CoA; Propenoyl-CoA; 4-Hydroxybutanoic acid; (3S)-Citramalyl-CoA; 3-Hydroxypropanoate; (S)-3-Hydroxybutanoyl-CoA; (R)-Methylmalonyl-CoA; L-Malyl-CoA; 3-Hydroxypropionyl-CoA; L-erythro-3-Methylmalyl-CoA; 2-Methylfumaryl-CoA; 4-Hydroxybutyryl-CoA; 3-Methylfumaryl-CoA

Modules complete in this genome:
* Dicarboxylate-hydroxybutyrate cycle (M00374)

Related pathways:
* Carbon fixation by Calvin cycle
